Organism: Metschnikowia pulcherrima. Proteins placed by automatic annotation (unreviewed entries).

Sub-pathway: L-methionine from S-methyl-5-thio-alpha-D-ribose 1-phosphate
Step 3 of 6: acireductone synthase (EC 3.1.3.77). Genes: UTR4 (HF325_002031, A0A8H7LAG1)
  5-methylsulfanyl-2,3-dioxopentyl phosphate + H2O = 1,2-dihydroxy-5-(methylsulfanyl)pent-1-en-3-one + phosphate [RHEA:21700]
Step 5 of 6: acireductone dioxygenase (Ni(2+)-requiring) (EC 1.13.11.53); acireductone dioxygenase (Fe(2+)-requiring) (EC 1.13.11.54). Genes: ADI1 (HF325_003669, A0A8H7GUC9)
  1,2-dihydroxy-5-(methylsulfanyl)pent-1-en-3-one + O2 = 3-(methylsulfanyl)propanoate + CO + formate + 2 H(+) [RHEA:14161]
  1,2-dihydroxy-5-(methylsulfanyl)pent-1-en-3-one + O2 = 4-methylsulfanyl-2-oxobutanoate + formate + 2 H(+) [RHEA:24504]

Pathway: L-methionine biosynthesis via salvage pathway (amino-acid biosynthesis) in Metschnikowia pulcherrima.
